Polyprenyl Metabolism in Leucobacter chironomi DSM 19883
Subsystem of EMBL GEMs Leucobacter chironomi DSM 19883, a genome-scale metabolic model of Leucobacter chironomi DSM 19883. It holds 4 reactions and 1 gene.
The model file names no subsystems; reactions are grouped by the subsystem or pathway that their identifiers have in BiGG, VMH, KEGG or MetaCyc, so a group may be only a fragment of its pathway.

1. DCPDPS
   Farnesyl diphosphate + 7 Isopentenyl diphosphate -> 7 Diphosphate + (E,E,E,E,E,E,E,Z,Z) Decaprenyl diphosphate  (cytosol)

2. UDPDPS2
   Isopentenyl diphosphate + (E,E,E,E,E,E,E,Z,Z) Decaprenyl diphosphate -> Diphosphate + Undecaprenyl diphosphate  (cytosol)
   Genes: WP_024355910.1

3. Decaprenyl synthase (DPPS), EC 2.5.1.91
   Farnesyl diphosphate + 7 Isopentenyl diphosphate -> 7 Diphosphate + All trans Decaprenyl diphosphate  (cytosol)

4. Undecaprenyl-diphosphate synthase (UDPDPS)
   Isopentenyl diphosphate + All trans Decaprenyl diphosphate -> Diphosphate + Undecaprenyl diphosphate  (cytosol)
   Genes: WP_024355910.1